Carbohydrate-active enzymes of one genome, by CAZy family (locus or protein name [GenBank protein]).
Glycoside Hydrolases (GH) in 39 proteins; GlycosylTransferases (GT) in 34 proteins; Carbohydrate Esterases (CE) in 3 proteins; Carbohydrate-Binding Modules (CBM) in 19 proteins

GH1
  DAAJ005_01965 [QFP75330.1]
  DAAJ005_01970 [QFP75331.1]
  DAAJ005_09740 [QFP76704.1]
GH2
  DAAJ005_01675 [QFP75283.1]
  DAAJ005_01685 [QFP75285.1]
GH3
  DAAJ005_10080 [QFP78329.1]
  DAAJ005_01695 [QFP75287.1]
  DAAJ005_03890 (NagZ) [QFP75694.1]
  DAAJ005_09725 [QFP76702.1]
GH4
  DAAJ005_03965 [QFP75708.1]
GH10
  DAAJ005_09720 [QFP78321.1]
GH13
  DAAJ005_12080 [QFP78373.1]
  DAAJ005_09350 [QFP76638.1]
  DAAJ005_06790 [QFP76192.1]
  DAAJ005_06225 (TreS) [QFP76091.1]
  DAAJ005_13450 (TreY) [QFP77352.1]
  DAAJ005_15385 [QFP77675.1]
GH15
  DAAJ005_01895 [QFP75320.1]
  DAAJ005_00825 [QFP75137.1]
GH16
  DAAJ005_06585 [QFP76153.1]
GH20
  DAAJ005_10095 [QFP76767.1]
GH26
  DAAJ005_14205 [QFP78407.1]
GH31
  DAAJ005_03345 [QFP75599.1]
GH36
  DAAJ005_16245 [QFP77826.1]
GH38
  DAAJ005_03865 [QFP75690.1]
GH42
  DAAJ005_16240 [QFP77825.1]
GH43+CBM91
  DAAJ005_09735 [QFP76703.1]
GH77
  DAAJ005_12835 (MalQ) [QFP77243.1]
GH114
  DAAJ005_12305 [QFP77145.1]
  DAAJ005_05240 [QFP75922.1]
GH133
  DAAJ005_16575 [QFP77881.1]
GH166
  DAAJ005_03925 [QFP75700.1]
GH176
  DAAJ005_00900 [QFP75150.1]
GH191
  DAAJ005_15250 [QFP78443.1]
GHnc
  DAAJ005_09745 [QFP76705.1]
GT1
  DAAJ005_01910 [QFP75380.1]
GT2
  DAAJ005_06740 [QFP78265.1]
  DAAJ005_16595 [QFP77883.1]
  DAAJ005_07190 [QFP76257.1]
  DAAJ005_01950 [QFP75328.1]
  DAAJ005_15550 [QFP77706.1]
  DAAJ005_17225 [QFP77992.1]
GT4
  DAAJ005_17485 [QFP78033.1]
  DAAJ005_01945 [QFP75382.1]
  DAAJ005_09790 (BshA) [QFP76714.1]
  DAAJ005_16850 [QFP77926.1]
  DAAJ005_16600 [QFP77884.1]
  DAAJ005_16705 [QFP77905.1]
  DAAJ005_05065 [QFP75894.1]
  DAAJ005_08760 [QFP76532.1]
  DAAJ005_05045 [QFP75890.1]
  DAAJ005_15205 (fragment) [QFP77647.1]
  DAAJ005_16735 [QFP77909.1]
  DAAJ005_05055 [QFP75892.1]
  DAAJ005_16855 [QFP77927.1]
GT5
  DAAJ005_11565 [QFP77015.1]
GT26
  DAAJ005_17500 [QFP78499.1]
  DAAJ005_13800 [QFP77414.1]
GT28
  DAAJ005_06035 [QFP78251.1]
  DAAJ005_14375 (MurG) [QFP77515.1]
GT35
  DAAJ005_10205 [QFP76785.1]
GT51
  DAAJ005_10305 [QFP78335.1]
  DAAJ005_17460 [QFP78029.1]
  DAAJ005_17700 [QFP78071.1]
GT119
  DAAJ005_15720 [QFP78452.1]
  DAAJ005_15255 [QFP78444.1]
GT121
  DAAJ005_05060 [QFP75893.1]
  DAAJ005_17980 [QFP78122.1]
GTnc
  DAAJ005_12375 [QFP77159.1]
CE4
  DAAJ005_06040 [QFP76060.1]
  DAAJ005_00790 [QFP75353.1]
CE9
  DAAJ005_00555 (NagA) [QFP75091.1]
CBM4+GH9
  DAAJ005_09730 [QFP78322.1]
CBM41+CBM48+GH13
  DAAJ005_16265 (PulA) [QFP78462.1]
CBM48+GH13
  DAAJ005_13445 (TreZ) [QFP77351.1]
  DAAJ005_13440 (GlgX) (fragment) [QFP77350.1]
CBM50
  DAAJ005_02265 [QFP78169.1]
  DAAJ005_10365 [QFP76813.1]
  DAAJ005_06670 [QFP76169.1]
  DAAJ005_08890 [QFP76555.1]
CBM50+CBM50
  DAAJ005_12495 [QFP77180.1]
  DAAJ005_08430 [QFP76474.1]
CBM50+CBM50+CBM50
  DAAJ005_10495 [QFP76836.1]
CBM51
  DAAJ005_16700 [QFP77904.1]
  DAAJ005_14360 [QFP77512.1]
  DAAJ005_02290 [QFP75424.1]
  DAAJ005_16730 [QFP77908.1]
CBM51+CBM51
  DAAJ005_13330 [QFP77329.1]
  DAAJ005_13335 [QFP77330.1]

Together, these records describe Deinococcus sp. AJ005.